D-Glutamine and D-glutamate metabolism in Candidatus Phytoplasma australiense
Subsystem of KBase model GCF_000069925.1, a genome-scale metabolic model of Candidatus Phytoplasma australiense. It holds 3 reactions.
The model file names no subsystems; reactions are grouped by the subsystem or pathway that their identifiers have in BiGG, VMH, KEGG or MetaCyc, so a group may be only a fragment of its pathway.

1. UDP-N-acetylmuramate:L-alanine ligase (ADP-forming), EC 6.3.2.8
   ATP + L-Alanine + UDP-MurNAc => ADP + Phosphate + H+ + UDP-N-acetylmuramoyl-L-alanine  (cytosol)

2. UDP-N-acetylmuramoyl-L-alanine:D-glutamate ligase(ADP-forming), EC 6.3.2.9
   ATP + D-Glutamate + UDP-N-acetylmuramoyl-L-alanine => ADP + Phosphate + H+ + UDP-N-acetylmuramoyl-L-alanyl-D-glutamate  (cytosol)

3. glutamate racemase, EC 5.1.1.3
   L-Glutamate => D-Glutamate  (cytosol)